A KEGG organism pathway
Organism: Amborella trichopoda (Eukaryotes > Plants > Basal angiosperms > Amborella family)
Genes are placed on KEGG's reference pathway by orthology. The organism may not use every step.

## Reaction sequence 1 (genes listed for only part of it)
Step 1: Pyruvate => (R)-2-Methylmalate. Reaction R07399. No gene is listed for this step.
Step 2: (R)-2-Methylmalate <=> 2-Methylmaleate. (R)-2-Methylmalate <=> 2-Methylmaleate + H2O (R03896, EC 4.2.1.35). Catalysed by 3-isopropylmalate/(R)-2-methylmalate dehydratase large subunit: 18444053, 18444054; 3-isopropylmalate/(R)-2-methylmalate dehydratase small subunit: 105420440, 105420441, 18431384.
Step 3: 2-Methylmaleate <=> D-erythro-3-Methylmalate. 2-Methylmaleate + H2O <=> D-erythro-3-Methylmalate (R03898, EC 4.2.1.35). Catalysed by 3-isopropylmalate/(R)-2-methylmalate dehydratase large subunit: 18444053, 18444054; 3-isopropylmalate/(R)-2-methylmalate dehydratase small subunit: 105420440, 105420441, 18431384.
Step 4: D-erythro-3-Methylmalate <=> 2-Oxobutanoate. 2-Oxobutanoate + CO2 + NADH + H+ <=> D-erythro-3-Methylmalate + NAD+ (R00994, EC 1.1.1.85). Catalysed by 3-isopropylmalate dehydrogenase: 18435895.

## Further reactions
  Pyruvate => (S)-2-Acetolactate. (S)-2-Acetolactate + CO2 <=> 2 Pyruvate (R00226, EC 2.2.1.6). Catalysed by acetolactate synthase I/II/III large subunit: 18438022, 18448092; acetolactate synthase I/III small subunit: 18448635.

The pathway described above: C5-Branched dibasic acid metabolism - Amborella trichopoda
KEGG pathway atr00660
Class: Metabolism > Carbohydrate metabolism
